PpGpp biosynthesis in Fannyhessea vaginae DSM 15829

Class: Purine metabolism. Proteins placed by automatic annotation (unreviewed entries).

Sub-pathway: ppGpp from GTP
Step 1 of 2: GTP diphosphokinase (EC 2.7.6.5). Genes: HMPREF0091_11238 (F1T702)
  GTP + ATP = guanosine 3'-diphosphate 5'-triphosphate + AMP [RHEA:22088]
